Organism: Actinidia chinensis
Source: MapMan bin assignment (PLAZA 5.0)

Basal factor (2):
Actinidia20762, Actinidia28753

Initiation factor (1):
Actinidia19175

Initiation factor (2):
Actinidia19875, Actinidia31897

CCG-interacting transcriptional regulator (1):
Actinidia00472

TFIf basal factor heterodimer (2):
Actinidia21779, Actinidia32167

Termination factor (2):
Actinidia34779, Actinidia38907

MapMan bin: RNA biosynthesis > RNA polymerase I-dependent transcription
Identifier: 15.2
Parent bin: RNA biosynthesis
Child terms with annotated genes: RNA biosynthesis > RNA polymerase I-dependent transcription > basal transcription factor (TFIa/RRN3) (2); RNA biosynthesis > RNA polymerase I-dependent transcription > transcription initiation factor (BRP1) (1); RNA biosynthesis > RNA polymerase I-dependent transcription > transcription initiation factor (CCG/MEE12) (2); RNA biosynthesis > RNA polymerase I-dependent transcription > CCG-interacting transcriptional regulator (CBP) (1); RNA biosynthesis > RNA polymerase I-dependent transcription > TFIf basal transcription factor heterodimer (2); RNA biosynthesis > RNA polymerase I-dependent transcription > transcription termination factor (TTF1) (2)
